Organism: Gimesia maris CA11, genome GCF_007747015.1 (Planctomycetota); 6 of 8 orthologous groups of one pathway present.

- PlsC, 1-acyl-sn-glycerol-3-phosphate acyltransferase (COG0204; EC 2.3.1.51): CA11_RS06810 (WP_154897944.1, 1175 aa), CA11_RS13735 (WP_002646639.1, 228 aa), CA11_RS18995 (WP_154900217.1, 269 aa)
- Cls, Phosphatidylserine/phosphatidylglycerophosphate/cardiolipin synthase (COG1502; EC 2.7.8.8): CA11_RS08570 (WP_002644790.1, 479 aa), CA11_RS14405 (WP_154899218.1, 230 aa), CA11_RS16720 (WP_002645170.1, 476 aa)
- Psd, Phosphatidylserine decarboxylase (COG0688; EC 4.1.1.65): CA11_RS27465 (WP_232102983.1, 357 aa)
- PgsA, Phosphatidylglycerophosphate synthase (COG0558; EC 2.7.8.5): CA11_RS08160 (WP_197998307.1, 188 aa), CA11_RS13445 (WP_002686227.1, 210 aa)
- PgpA, Phosphatidylglycerophosphatase A (COG1267; EC 3.1.3.27): CA11_RS18895 (WP_154900204.1, 163 aa)
- PgpB, Membrane-associated phospholipid phosphatase (COG0671; EC 3.1.3.27): CA11_RS18105 (WP_002646347.1, 248 aa)
Not found in this genome: PlsB (COG2937), CdsA (COG0575)

Pathway or system: Phospholipid biosynthesis.
